5,6,7,8-tetrahydromethanopterin biosynthesis in Halogeometricum rufum

Class: Cofactor biosynthesis. Proteins placed by automatic annotation (unreviewed entries).

Member: GTP cyclohydrolase IV (EC 3.5.4.39). Genes: mptA (SAMN04487947_2732, A0A1I6I106)
  GTP + H2O = 7,8-dihydroneopterin 2',3'-cyclic phosphate + formate + diphosphate + H(+) [RHEA:25860]
Member: beta-ribofuranosylphenol 5'-phosphate synthase (EC 2.4.2.54). Genes: SAMN04487947_2522 (A0A1I6HUH7)
  5-phospho-alpha-D-ribose 1-diphosphate + 4-hydroxybenzoate + H(+) = 4-(beta-D-ribofuranosyl)phenol 5'-phosphate + CO2 + diphosphate [RHEA:48556]
